Amino acid metabolism > shikimate group amino acid biosynthesis > tryptophan > tryptophan synthase heterodimer > subunit alpha
Spirodela polyrhiza, MapMan bin assignment (MapMan store resource 545)

Identifier: 4.5.3.5.1
Parent bin: Amino acid metabolism > shikimate group amino acid biosynthesis > tryptophan > tryptophan synthase heterodimer

Genes assigned to this bin (3):
- spipo0g0095300
- spipo0g0095400
- spipo2g0056000
